AMP biosynthesis via salvage pathway in Rickettsia asiatica

Class: Purine metabolism. Proteins placed by automatic annotation (unreviewed entries).

Sub-pathway: AMP from ADP
Step 1 of 1: adenylate kinase (EC 2.7.4.3). Genes: adk (RAS_11050, A0A510G8D0)
  AMP + ATP = 2 ADP [RHEA:12973]
